Organism: Thalassobius vesicularis. Proteins placed by automatic annotation (unreviewed entries).

Member: anhydro-N-acetylmuramic acid kinase (EC 2.7.1.170). Genes: anmK (E7681_12200, A0A4S3M7U7)
  1,6-anhydro-N-acetyl-beta-muramate + ATP + H2O = N-acetyl-D-muramate 6-phosphate + ADP + H(+) [RHEA:24952]

Pathway: peptidoglycan recycling (cell wall biogenesis) in Thalassobius vesicularis.
